A KEGG organism pathway
Organism: Nocardioides dongxiaopingii (Prokaryotes > Bacteria > Actinomycetota > Nocardioides)
The steps and any description are KEGG's general ones. This genome's genes are matched to them by orthology.

[Reaction sequence 1]
1. Acetyl-CoA <=> Acetyl phosphate. Acetyl-CoA + Orthophosphate <=> CoA + Acetyl phosphate (R00230, EC 2.3.1.8). Catalysed by phosphate acetyltransferase: FE634_08570.
2. Acetyl phosphate <=> Acetate. ATP + Acetate <=> ADP + Acetyl phosphate (R00315, EC 2.7.2.1). Catalysed by acetate kinase: FE634_08575.

[Further reactions]
2-Oxoglutarate + Taurine => L-Glutamate + Sulfoacetaldehyde. Taurine + 2-Oxoglutarate <=> Sulfoacetaldehyde + L-Glutamate (R01684, EC 2.6.1.55). Catalysed by taurine---2-oxoglutarate transaminase: FE634_20405.
L-Glutamate => 2-Oxoglutarate. L-Glutamate + NAD+ + H2O <=> 2-Oxoglutarate + Ammonia + NADH + H+ (R00243, EC 1.4.1.2). Catalysed by glutamate dehydrogenase: FE634_04505.
Taurine => 5-L-Glutamyl-taurine. (5-L-Glutamyl)-peptide + Taurine <=> Peptide + 5-L-Glutamyl-taurine (R01687, EC 2.3.2.2). Catalysed by gamma-glutamyltranspeptidase / glutathione hydrolase: ggt (FE634_15975).
L-Alanine <=> Pyruvate. L-Alanine + NAD+ + H2O <=> Pyruvate + Ammonia + NADH + H+ (R00396, EC 1.4.1.1). Catalysed by alanine dehydrogenase: ald (FE634_11655).

The pathway described above: Taurine and hypotaurine metabolism - Nocardioides dongxiaopingii
KEGG pathway noo00430
Class: Metabolism > Metabolism of other amino acids

[Modules complete in this genome]
Phosphate acetyltransferase-acetate kinase pathway, acetyl-CoA => acetate (M00579)
